Pathway: Aminobenzoate degradation - Janthinobacterium tructae
KEGG pathway jas00627
Organism: Janthinobacterium tructae (Prokaryotes > Bacteria > Betaproteobacteria > Janthinobacterium)
Projected from a reference pathway through KEGG orthologs, so not all of it need apply to this organism.
Class: Metabolism > Xenobiotics biodegradation and metabolism

## Reactions
Anthranilate => Anthraniloyl-CoA. ATP + Anthranilate + CoA <=> AMP + Diphosphate + Anthraniloyl-CoA (R00982, EC 6.2.1.32). Catalysed by 2-aminobenzoate-CoA ligase: FJQ89_24975.
Anthraniloyl-CoA => 2-Amino-5-oxocyclohex-1-enecarbonyl-CoA. Anthraniloyl-CoA + Oxygen + 2 NADH + 2 H+ <=> 2-Amino-5-oxocyclohex-1-enecarbonyl-CoA + H2O + 2 NAD+ (R03998, EC 1.14.13.40). Catalysed by anthraniloyl-CoA monooxygenase: FJQ89_24980.
Anthraniloyl-CoA => 2-Amino-5-oxocyclohex-1-enecarbonyl-CoA. Anthraniloyl-CoA + Oxygen + 2 NADPH + 2 H+ <=> 2-Amino-5-oxocyclohex-1-enecarbonyl-CoA + H2O + 2 NADP+ (R03999, EC 1.14.13.40). Catalysed by anthraniloyl-CoA monooxygenase: FJQ89_24980.
Phenol => 4-Hydroxybenzoate. 4-Hydroxybenzoate <=> Phenol + CO2 (R01238, EC 4.1.1.61). Catalysed by flavin prenyltransferase: FJQ89_17820.
Benzamide => Benzoate. Benzamide + H2O <=> Benzoate + Ammonia (R05590, EC 3.5.1.4). Catalysed by amidase: FJQ89_04540, FJQ89_27675.
Links 4-Nitrobenzoate and 4-Hydroxylaminobenzoate. 4-Nitrobenzoate + 2 NADPH + 2 H+ <=> 4-Hydroxylaminobenzoate + 2 NADP+ + H2O (R13557, EC 1.7.1.-). Catalysed by 4-nitrobenzoate reductase: FJQ89_13060.
